# Protein biosynthesis > ribosome biogenesis > small ribosomal subunit (SSU) > SSU processome > pre-40S ribosomal subunit nuclear assembly > UtpC module

Organism: Spirodela polyrhiza
Source: MapMan bin assignment (MapMan store resource 545)

Protein biosynthesis > ribosome biogenesis > small ribosomal subunit (SSU) > SSU processome > pre-40S ribosomal subunit nuclear assembly > UtpC module > assembly factor (UTP22) (1):
spipo3g0107800

Protein biosynthesis > ribosome biogenesis > small ribosomal subunit (SSU) > SSU processome > pre-40S ribosomal subunit nuclear assembly > UtpC module > assembly factor (RRP7) (1):
spipo7g0066700

Identifier: 17.1.3.2.1.4
Parent bin: Protein biosynthesis > ribosome biogenesis > small ribosomal subunit (SSU) > SSU processome > pre-40S ribosomal subunit nuclear assembly
Child terms with annotated genes: Protein biosynthesis > ribosome biogenesis > small ribosomal subunit (SSU) > SSU processome > pre-40S ribosomal subunit nuclear assembly > UtpC module > assembly factor (UTP22) (1); Protein biosynthesis > ribosome biogenesis > small ribosomal subunit (SSU) > SSU processome > pre-40S ribosomal subunit nuclear assembly > UtpC module > assembly factor (RRP7) (1)
